EMBL GEMs Kitasatospora azatica KCTC 9699: Polyprenyl Metabolism
Organism: Kitasatospora azatica KCTC 9699
5 reactions and 2 genes.
The model file names no subsystems; reactions are grouped by the subsystem or pathway that their identifiers have in BiGG, VMH, KEGG or MetaCyc, so a group may be only a fragment of its pathway.

- Farnesyl diphosphate + 7 Isopentenyl diphosphate → 7 Diphosphate + (E,E,E,E,E,E,E,Z,Z) Decaprenyl diphosphate in the cytosol. DCPDPS, no gene assigned.
- Isopentenyl diphosphate + (E,E,E,E,E,E,E,Z,Z) Decaprenyl diphosphate → Diphosphate + Undecaprenyl diphosphate in the cytosol. UDPDPS2, encoded by WP_035849339.1.
- Farnesyl diphosphate + 7 Isopentenyl diphosphate → 7 Diphosphate + All trans Decaprenyl diphosphate in the cytosol. Decaprenyl synthase (EC 2.5.1.91), no gene assigned.
- Isopentenyl diphosphate + All trans Decaprenyl diphosphate → Diphosphate + Undecaprenyl diphosphate in the cytosol. Undecaprenyl-diphosphate synthase, encoded by WP_035849339.1.
- 2-C-methyl-D-erythritol 2,4-cyclodiphosphate + H+ → 1-hydroxy-2-methyl-2-(E)-butenyl 4-diphosphate + H2O in the cytosol. 2C-methyl-D-erythritol 2,4 cyclodiphosphate dehydratase, encoded by WP_035846252.1.